Chromatin organisation > post-translational histone modification > histone methylation > lysine methylation > class-I histone methyltransferase activities > PRC2 histone methylation complex
Cucumis sativus, MapMan bin assignment (MapMan store resource 536)

Identifier: 12.3.1.1.2.1
Parent bin: Chromatin organisation > post-translational histone modification > histone methylation > lysine methylation > class-I histone methyltransferase activities
Child terms with annotated genes: Chromatin organisation > post-translational histone modification > histone methylation > lysine methylation > class-I histone methyltransferase activities > PRC2 histone methylation complex > VRN/FIS/EMF core subcomplexes (7); Chromatin organisation > post-translational histone modification > histone methylation > lysine methylation > class-I histone methyltransferase activities > PRC2 histone methylation complex > associated protein factors (13)

Chromatin organisation > post-translational histone modification > histone methylation > lysine methylation > class-I histone methyltransferase activities > PRC2 histone methylation complex > VRN/FIS/EMF core subcomplexes (7):
csav3_2g016440, csav3_3g002420, csav3_3g010230, csav3_3g022910, csav3_4g001250, csav3_4g004260, csav3_ung229030

Chromatin organisation > post-translational histone modification > histone methylation > lysine methylation > class-I histone methyltransferase activities > PRC2 histone methylation complex > associated protein factors (13):
- csav3_2g012280
- csav3_3g044030
- csav3_1g030800
- csav3_2g008450
- csav3_7g034920
- csav3_5g004840
- csav3_6g044170
- csav3_2g030190
- csav3_5g028700
- csav3_7g025060
- csav3_2g002420
- csav3_1g031670
- csav3_4g009690
